(R)-mevalonate biosynthesis in Rhodotorula taiwanensis

Class: Metabolic intermediate biosynthesis. Proteins placed by automatic annotation (unreviewed entries).

Sub-pathway: (R)-mevalonate from acetyl-CoA
Step 3 of 3: hydroxymethylglutaryl-CoA reductase (NADPH) (EC 1.1.1.34). Genes: BMF94_2754 (A0A2S5BBN2)
  (R)-mevalonate + 2 NADP(+) + CoA = (3S)-3-hydroxy-3-methylglutaryl-CoA + 2 NADPH + 2 H(+) [RHEA:15989]
